# Pinene, camphor and geraniol degradation - Affinundibacterium cyanobacteriorum
KEGG pathway ucy00907
Organism: Affinundibacterium cyanobacteriorum (Prokaryotes > Bacteria > Betaproteobacteria > Affinundibacterium)
The steps and any description are KEGG's general ones. This genome's genes are matched to them by orthology.
Only part of this genome's gene assignments is listed here.
Class: Metabolism > Metabolism of terpenoids and polyketides

[Reactions]
- 7-Methyl-3-oxo-6-octenoyl-CoA => 5-Methylhex-4-enoyl-CoA. 7-Methyl-3-oxo-6-octenoyl-CoA + CoA <=> 5-Methylhex-4-enoyl-CoA + Acetyl-CoA (R08091, EC 2.3.1.16). Catalysed by acetyl-CoA acyltransferase: RF679_15355.
- (2E)-5-Methylhexa-2,4-dienoyl-CoA => 3-Hydroxy-5-methylhex-4-enoyl-CoA. (2E)-5-Methylhexa-2,4-dienoyl-CoA + H2O <=> 3-Hydroxy-5-methylhex-4-enoyl-CoA (R08093, EC 4.2.1.17). Catalysed by enoyl-CoA hydratase: RF679_03050.
- 5-Methyl-3-oxo-4-hexenoyl-CoA => 3-Methylcrotonyl-CoA. 5-Methyl-3-oxo-4-hexenoyl-CoA + CoA <=> 3-Methylcrotonyl-CoA + Acetyl-CoA (R08095, EC 2.3.1.16). Catalysed by acetyl-CoA acyltransferase: RF679_15355.
- cis-2-Methyl-5-isopropylhexa-2,5-dienoyl-CoA => 3-Hydroxy-2,6-dimethyl-5-methylene-heptanoyl-CoA. cis-2-Methyl-5-isopropylhexa-2,5-dienoyl-CoA + H2O <=> 3-Hydroxy-2,6-dimethyl-5-methylene-heptanoyl-CoA (R06411, EC 4.2.1.17). Catalysed by enoyl-CoA hydratase: RF679_03050.
- trans-2-Methyl-5-isopropylhexa-2,5-dienoyl-CoA => 3-Hydroxy-2,6-dimethyl-5-methylene-heptanoyl-CoA. trans-2-Methyl-5-isopropylhexa-2,5-dienoyl-CoA + H2O <=> 3-Hydroxy-2,6-dimethyl-5-methylene-heptanoyl-CoA (R06412, EC 4.2.1.17). Catalysed by enoyl-CoA hydratase: RF679_03050.
